Organism: Acer truncatum
Source: MapMan bin assignment (PLAZA 5.0)

Red/far red (23):
Atru.chr10.1214, Atru.chr10.1393, Atru.chr10.1394, Atru.chr10.1403, Atru.chr10.1404, Atru.chr10.2312, Atru.chr12.1503, Atru.chr12.1504, Atru.chr12.1508, Atru.chr12.1522, Atru.chr3.4055, Atru.chr4.2997, Atru.chr4.2998, Atru.chr5.1154, Atru.chr5.1930, Atru.chr5.625, Atru.chr6.2013, Atru.chr6.3264, Atru.chr6.3392, Atru.chr7.2649, Atru.chr8.1998, Atru.chr8.997, Atru.chr9.2051

UV-A/blue (28):
Atru.chr1.1691, Atru.chr10.2349, Atru.chr11.137, Atru.chr11.1524, Atru.chr11.1798, Atru.chr11.1799, Atru.chr11.911, Atru.chr13.1183, Atru.chr13.2009, Atru.chr13.877, Atru.chr3.1771, Atru.chr3.3250, Atru.chr3.3756, Atru.chr3.599, Atru.chr4.2065, Atru.chr4.2154, Atru.chr5.3033, Atru.chr5.3595, Atru.chr5.3609, Atru.chr6.1463, Atru.chr6.1895, Atru.chr7.2669, Atru.chr7.866, Atru.chr8.1547, Atru.chr8.931,
Atru.chr9.2262, Atru.chr9.2362, Atru.chr9.845

UV-B (4):
Atru.chr1.470, Atru.chr4.1006, Atru.chr4.3191, Atru.chr7.2391

MapMan bin: External stimuli response > light
Identifier: 26.1
Parent bin: External stimuli response
Child terms with annotated genes: External stimuli response > light > red/far red light (23); External stimuli response > light > UV-A/blue light (28); External stimuli response > light > UV-B light (4)
